Lipid IV(A) biosynthesis in Microvirga makkahensis

Class: Glycolipid biosynthesis. Proteins placed by automatic annotation (unreviewed entries).

Sub-pathway: lipid IV(A) from (3R)-3-hydroxytetradecanoyl-[acyl-carrier-protein] and UDP-N-acetyl-alpha-D-glucosamine
Step 1 of 6: acyl-[acyl-carrier-protein]--UDP-N-acetylglucosamine O-acyltransferase (EC 2.3.1.129). Genes: lpxA (GR328_05735, A0A7X3MPT6)
  a (3R)-hydroxyacyl-[ACP] + UDP-N-acetyl-alpha-D-glucosamine = a UDP-3-O-[(3R)-3-hydroxyacyl]-N-acetyl-alpha-D-glucosamine + holo-[ACP] [RHEA:67812]
Step 2 of 6: UDP-3-O-acyl-N-acetylglucosamine deacetylase (EC 3.5.1.108). Genes: lpxC (GR328_01480, A0A7X3MNB4)
  a UDP-3-O-[(3R)-3-hydroxyacyl]-N-acetyl-alpha-D-glucosamine + H2O = a UDP-3-O-[(3R)-3-hydroxyacyl]-alpha-D-glucosamine + acetate [RHEA:67816]
Step 6 of 6: tetraacyldisaccharide 4'-kinase (EC 2.7.1.130). Genes: lpxK (GR328_25650, A0A7X3MXC4)
  a lipid A disaccharide + ATP = a lipid IVA + ADP + H(+) [RHEA:67840]
